# Arginine and proline metabolism - Actinoplanes sp. SE50
KEGG pathway acts00330
Organism: Actinoplanes sp. SE50 (Prokaryotes > Bacteria > Actinomycetota > Actinoplanes)
Projected from a reference pathway through KEGG orthologs, so not all of it need apply to this organism.
Class: Metabolism > Amino acid metabolism

Proline metabolism (module M00972, complete in this genome)
Step 1: L-Ornithine <=> L-Glutamate 5-semialdehyde. L-Ornithine + 2-Oxoglutarate <=> L-Glutamate 5-semialdehyde + L-Glutamate (R00667, EC 2.6.1.13). Catalysed by ornithine--oxo-acid transaminase: ACWT_7402.
Step 2: L-Glutamate 5-semialdehyde <=> (S)-1-Pyrroline-5-carboxylate. L-Glutamate 5-semialdehyde <=> (S)-1-Pyrroline-5-carboxylate + H2O (R03314). Non-enzymatic.
Step 3: (S)-1-Pyrroline-5-carboxylate <=> L-Proline. L-Proline + NAD+ <=> (S)-1-Pyrroline-5-carboxylate + NADH + H+ (R01248, EC 1.5.1.2). Catalysed by pyrroline-5-carboxylate reductase: ACWT_1565. Alternatively: L-Proline + NADP+ <=> (S)-1-Pyrroline-5-carboxylate + NADPH + H+ (R01251, EC 1.5.1.2). Catalysed by pyrroline-5-carboxylate reductase: ACWT_1565.
Step 4: L-Proline => (S)-1-Pyrroline-5-carboxylate. L-Proline + Quinone <=> (S)-1-Pyrroline-5-carboxylate + Hydroquinone (R01253, EC 1.5.5.2). Catalysed by proline dehydrogenase: ACWT_7743; RHH-type transcriptional regulator, proline utilization regulon repressor / proline dehydrogenase / delta 1-pyrroline-5-carboxylate dehydrogenase: ACWT_5344.

Proline biosynthesis, glutamate => proline (module M00015, complete in this genome)
Step 1: L-Glutamate => L-Glutamyl 5-phosphate. ATP + L-Glutamate <=> ADP + L-Glutamyl 5-phosphate (R00239, EC 2.7.2.11). Catalysed by glutamate 5-kinase: ACWT_0611.
Step 2: L-Glutamyl 5-phosphate => L-Glutamate 5-semialdehyde. L-Glutamate 5-semialdehyde + Orthophosphate + NADP+ <=> L-Glutamyl 5-phosphate + NADPH + H+ (R03313, EC 1.2.1.41). Catalysed by glutamate-5-semialdehyde dehydrogenase: ACWT_0610.
Step 3: L-Glutamate 5-semialdehyde <=> (S)-1-Pyrroline-5-carboxylate. L-Glutamate 5-semialdehyde <=> (S)-1-Pyrroline-5-carboxylate + H2O (R03314). Non-enzymatic.
Step 4: (S)-1-Pyrroline-5-carboxylate <=> L-Proline. Reaction R01251 (ACWT_1565), as in step 3 of module M00972.

Polyamine biosynthesis, arginine => agmatine => putrescine => spermidine (module M00133, partly present)
Step 1: L-Arginine => Agmatine. L-Arginine <=> Agmatine + CO2 (R00566, EC 4.1.1.19). Catalysed by arginine decarboxylase: ACWT_3408, ACWT_4597; arginine decarboxylase: ACWT_1925.
Step 2: Agmatine => Putrescine. Agmatine + H2O <=> Putrescine + Urea (R01157, EC 3.5.3.11). Catalysed by agmatinase: ACWT_6247.
Step 3: New starting compound: S-Adenosyl-L-methionine => S-Adenosylmethioninamine. S-Adenosyl-L-methionine + H+ <=> S-Adenosylmethioninamine + CO2 (R00178, EC 4.1.1.50). Catalysed by S-adenosylmethionine decarboxylase: ACWT_1063.
Step 4: S-Adenosylmethioninamine + Putrescine => Spermidine. Reaction R01920. No gene is listed for this step.

Polyamine biosynthesis, arginine => ornithine => putrescine (module M00134, partly present)
Step 1: L-Arginine => L-Ornithine. L-Arginine + H2O <=> L-Ornithine + Urea (R00551, EC 3.5.3.1). Catalysed by arginase: ACWT_7282. Alternatively: L-Arginine + 2 H2O <=> L-Ornithine + CO2 + 2 Ammonia (R13308, EC 3.5.3.27). Catalysed by arginine dihydrolase: ACWT_7401, ACWT_8181.
Step 2: L-Ornithine => Putrescine. Reaction R00670. No gene is listed for this step.

Further reactions
  N4-Acetylaminobutanal => 4-Acetamidobutanoate. N4-Acetylaminobutanal + NAD+ + H2O <=> 4-Acetamidobutanoate + NADH + H+ (R05050, EC 1.2.1.3). Catalysed by aldehyde dehydrogenase (NAD+): ACWT_7541, ACWT_7624.
  L-Glutamate 5-semialdehyde => L-Glutamate. L-Glutamate 5-semialdehyde + NADP+ + H2O <=> L-Glutamate + NADPH + H+ (R13148, EC 1.2.1.88). Catalysed by RHH-type transcriptional regulator, proline utilization regulon repressor / proline dehydrogenase / delta 1-pyrroline-5-carboxylate dehydrogenase: ACWT_5344.
  N(omega)-Hydroxyarginine => Nitric oxide. 2 N(omega)-Hydroxyarginine + Reduced flavodoxin + 2 Oxygen <=> 2 L-Citrulline + 2 Nitric oxide + Oxidized flavodoxin + 2 H2O (R11713, EC 1.14.14.47). Catalysed by nitric-oxide synthase, bacterial: ACWT_7339.
  4-Guanidinobutanamide => 4-Guanidinobutanoate. 4-Guanidinobutanamide + H2O <=> 4-Guanidinobutanoate + Ammonia (R03180, EC 3.5.1.4). Catalysed by amidase: ACWT_0848.
  L-Arginine => N(omega)-Hydroxyarginine. 2 L-Arginine + 2 Reduced flavodoxin + 2 Oxygen <=> 2 N(omega)-Hydroxyarginine + 2 Oxidized flavodoxin + 2 H2O (R11712, EC 1.14.14.47). Catalysed by nitric-oxide synthase, bacterial: ACWT_7339.
  Putrescine => 4-Aminobutyraldehyde. Putrescine + Oxygen + H2O <=> 4-Aminobutyraldehyde + Ammonia + Hydrogen peroxide (R01151, EC 1.4.3.10). Catalysed by putrescine oxidase: ACWT_3091.
  4-Aminobutyraldehyde => 4-Aminobutanoate. 4-Aminobutyraldehyde + NADP+ + H2O <=> 4-Aminobutanoate + NADPH + H+ (R01986, EC 1.2.1.3). Catalysed by aldehyde dehydrogenase (NAD+): ACWT_7541, ACWT_7624.
  4-Aminobutyraldehyde => 4-Aminobutanoate. 4-Aminobutyraldehyde + NAD+ + H2O <=> 4-Aminobutanoate + NADH + H+ (R02549, EC 1.2.1.3). Catalysed by aldehyde dehydrogenase (NAD+): ACWT_7541, ACWT_7624.
  L-Glutamate 5-semialdehyde => L-Glutamate. L-Glutamate 5-semialdehyde + NAD+ + H2O <=> L-Glutamate + NADH + H+ (R00245, EC 1.2.1.88). Catalysed by RHH-type transcriptional regulator, proline utilization regulon repressor / proline dehydrogenase / delta 1-pyrroline-5-carboxylate dehydrogenase: ACWT_5344.
  (S)-1-Pyrroline-5-carboxylate => L-Glutamate. (S)-1-Pyrroline-5-carboxylate + NAD+ + 2 H2O <=> L-Glutamate + NADH + H+ (R00707, EC 1.2.1.88). Catalysed by RHH-type transcriptional regulator, proline utilization regulon repressor / proline dehydrogenase / delta 1-pyrroline-5-carboxylate dehydrogenase: ACWT_5344.
  L-1-Pyrroline-3-hydroxy-5-carboxylate => Hydroxyproline. Hydroxyproline + NAD+ <=> L-1-Pyrroline-3-hydroxy-5-carboxylate + NADH + H+ (R03291, EC 1.5.1.2). Catalysed by pyrroline-5-carboxylate reductase: ACWT_1565.
  L-1-Pyrroline-3-hydroxy-5-carboxylate => Hydroxyproline. Hydroxyproline + NADP+ <=> L-1-Pyrroline-3-hydroxy-5-carboxylate + NADPH + H+ (R03293, EC 1.5.1.2). Catalysed by pyrroline-5-carboxylate reductase: ACWT_1565.
  L-4-Hydroxyglutamate semialdehyde => L-erythro-4-Hydroxyglutamate. L-erythro-4-Hydroxyglutamate + NADH + H+ <=> L-4-Hydroxyglutamate semialdehyde + NAD+ + H2O (R05051, EC 1.2.1.88). Catalysed by RHH-type transcriptional regulator, proline utilization regulon repressor / proline dehydrogenase / delta 1-pyrroline-5-carboxylate dehydrogenase: ACWT_5344.
  L-erythro-4-Hydroxyglutamate => (4R)-4-Hydroxy-2-oxoglutarate. L-erythro-4-Hydroxyglutamate + 2-Oxoglutarate <=> (4R)-4-Hydroxy-2-oxoglutarate + L-Glutamate (R05052, EC 2.6.1.1). Catalysed by aspartate aminotransferase: ACWT_2833, ACWT_5951.
  L-1-Pyrroline-3-hydroxy-5-carboxylate => L-erythro-4-Hydroxyglutamate. L-1-Pyrroline-3-hydroxy-5-carboxylate + NAD+ + 2 H2O <=> L-erythro-4-Hydroxyglutamate + NADH + H+ (R04444, EC 1.2.1.88). Catalysed by RHH-type transcriptional regulator, proline utilization regulon repressor / proline dehydrogenase / delta 1-pyrroline-5-carboxylate dehydrogenase: ACWT_5344.
  L-1-Pyrroline-3-hydroxy-5-carboxylate => L-erythro-4-Hydroxyglutamate. L-1-Pyrroline-3-hydroxy-5-carboxylate + NADP+ + 2 H2O <=> L-erythro-4-Hydroxyglutamate + NADPH + H+ (R04445, EC 1.2.1.88). Catalysed by RHH-type transcriptional regulator, proline utilization regulon repressor / proline dehydrogenase / delta 1-pyrroline-5-carboxylate dehydrogenase: ACWT_5344.
  D-Proline => 1-Pyrroline-2-carboxylate. D-Proline + Oxygen <=> 1-Pyrroline-2-carboxylate + Hydrogen peroxide (R02894, EC 1.4.3.3). Catalysed by D-amino-acid oxidase: ACWT_1567.
  Peptide => L-Proline. Peptide + H2O <=> L-Proline + Peptide (R00135, EC 3.4.11.5). Catalysed by proline iminopeptidase: ACWT_4607.

Compounds on the reference map, across all species
Peptide; S-Adenosyl-L-methionine; Pyruvate; L-Glutamate; Glyoxylate; L-Arginine; L-Ornithine; Urea; Putrescine; L-Proline; Agmatine; Sarcosine; p-Coumaroyl-CoA; Creatine; Spermidine; 4-Aminobutanoate; Feruloyl-CoA; 5-Aminopentanoate; N-Carbamoylputrescine; L-Aspartate 4-semialdehyde; Nitric oxide; 4-Aminobutyraldehyde; Guanidinoacetate; Spermine; D-Proline; Creatinine; Homocarnosine; 1,3-Diaminopropane; 4-Guanidinobutanoate; N-Carbamoylsarcosine; 5-Amino-2-oxopentanoic acid; S-Adenosylmethioninamine; Hydroxyproline; L-Glutamate 5-semialdehyde; N-Acetyl-L-glutamate 5-semialdehyde; Nopaline; Phosphocreatine; N-Methylhydantoin; 4-Guanidinobutanal; N-Acetylputrescine; 4-Acetamidobutanoate; 4-Guanidinobutanamide; Phosphoguanidinoacetate; L-Glutamyl 5-phosphate; N2-Succinyl-L-arginine; Norspermidine; N2-Succinyl-L-ornithine; 1-Pyrroline-2-carboxylate; 5-Guanidino-2-oxopentanoate; (S)-1-Pyrroline-5-carboxylate; Octopine; L-1-Pyrroline-3-hydroxy-5-carboxylate; trans-3-Hydroxy-L-proline; N-Succinyl-L-glutamate; N-Succinyl-L-glutamate 5-semialdehyde; N(omega)-Hydroxyarginine; N4-Acetylaminobutanal; L-4-Hydroxyglutamate semialdehyde; L-Arginine phosphate; (4R)-4-Hydroxy-2-oxoglutarate; L-erythro-4-Hydroxyglutamate; Feruloylputrescine; gamma-L-Glutamylputrescine; gamma-Glutamyl-gamma-aminobutyraldehyde; 4-(L-gamma-Glutamylamino)butanoate; Carboxyspermidine; Carboxynorspermidine; p-Coumaroylputrescine; cis-3-Hydroxy-L-proline; N1-(3-Aminopropyl)agmatine; N1-[(S)-3-amino-3-carboxypropyl]agmatine

Modules complete in this genome
  Proline biosynthesis, glutamate => proline (M00015)
  Proline degradation, proline => glutamate (M00970)
  Proline metabolism (M00972)

Related pathways
  Citrate cycle (TCA cycle); Arginine biosynthesis; Alanine, aspartate and glutamate metabolism; Glycine, serine and threonine metabolism; Cysteine and methionine metabolism; Lysine degradation; beta-Alanine metabolism; D-Amino acid metabolism; Glutathione metabolism; Glyoxylate and dicarboxylate metabolism; Butanoate metabolism; Pantothenate and CoA biosynthesis
